AGORA2 Escherichia coli ERR2221222: Valine, leucine, and isoleucine metabolism
Organism: Escherichia coli ERR2221222
26 reactions and 20 genes.

1. (R)-2,3-Dihydroxy-3-methylpentanoate:NADP+ oxidoreductase (23DHMPO), EC 1.1.1.86
   (R)-2,3-Dihydroxy-3-methylpentanoate + NADP+ <=> (R)-3-Hydroxy-3-methyl-2-oxopentanoate + H+ + NADPH  (cytosol)
   Genes: ERR2221222.contigs.RAST.CDS.952

2. (S)-2-Aceto-2-hydroxybutanoate isomerase (2AHBUTI), EC 1.1.1.86, 5.4.99.3
   (S)-2-Aceto-2-hydroxybutanoate <=> (R)-3-Hydroxy-3-methyl-2-oxopentanoate  (cytosol)
   Genes: ERR2221222.contigs.RAST.CDS.952

3. acyl-CoA dehydrogenase (Isobutiryl-CoA) (ACOADH2), EC 1.3.8.1
   2 isobutyryl-CoA(4-) + O2 => 2 2-Methylprop-2-enoyl-CoA + 2 H2O  (cytosol)
   Genes: ERR2221222.contigs.RAST.CDS.324

4. dihydroxy-acid dehydratase (2,3-dihydroxy-3-methylbutanoate) (DHAD1), EC 4.2.1.9
   (R)-2,3-Dihydroxy-3-methylbutanoate => 3-methyl-2-oxobutanoate + H2O  (cytosol)
   Genes: ERR2221222.contigs.RAST.CDS.949

5. 3-methyl-2-oxobutanoate synthase (3MOBS), EC 2.3.3.13, 4.1.3.12
   3-Carboxy-3-hydroxy-4-methylpentanoate + CoA + H+ <=> 3-methyl-2-oxobutanoate + Acetyl-CoA + H2O  (cytosol)
   Genes: ERR2221222.contigs.RAST.CDS.3723

6. Valine Transaminase (VALTA), EC 2.6.1.42, 2.6.1.6
   2-Oxoglutarate + L-valine <=> 3-methyl-2-oxobutanoate + L-glutamate  (cytosol)
   Genes: ERR2221222.contigs.RAST.CDS.948

7. Valine-pyruvate aminotransferase, reversible (VPAMTr), EC 2.6.1.66
   Pyruvate + L-valine <=> 3-methyl-2-oxobutanoate + L-alanine  (cytosol)
   Genes: ERR2221222.contigs.RAST.CDS.1989

8. Isoleucine Transaminase (ILETA), EC 2.6.1.42
   2-Oxoglutarate + L-isoleucine <=> 3-methyl-2-oxopentanoate + L-glutamate  (cytosol)
   Genes: ERR2221222.contigs.RAST.CDS.948

9. 2-oxoisovalerate dehydrogenase (acylating; 3-methyl-2-oxopentanoate) (OIVD3), EC 1.2.1.25
   3-methyl-2-oxopentanoate + CoA + NAD+ => 2-methylbutanoyl-CoA(4-) + CO2 + NADH  (cytosol)

10. (S)-2-methylbutanoyl-CoA:oxygen 2,3-oxidoreductase (ACOAD20), EC 1.3.8.1
   2 2-methylbutanoyl-CoA(4-) + O2 => 2 2-methylcrotonoyl-CoA(4-) + 2 H2O  (cytosol)
   Genes: ERR2221222.contigs.RAST.CDS.324

11. Leucine Transaminase (LEUTA), EC 2.6.1.42, 2.6.1.6, 2.6.1.67
   2-Oxoglutarate + L-leucine <=> 4-methyl-2-oxopentanoate + L-glutamate  (cytosol)
   Genes: ERR2221222.contigs.RAST.CDS.948

12. 2-oxoisovalerate dehydrogenase (acylating; 4-methyl-2-oxopentaoate) (OIVD1r), EC 1.2.1.25
   4-methyl-2-oxopentanoate + CoA + NAD+ <=> CO2 + Isovaleryl-CoA + NADH  (cytosol)

13. Dihydroxy-acid dehydratase (2,3-dihydroxy-3-methylpentanoate) (DHAD2), EC 4.2.1.9
   (R)-2,3-Dihydroxy-3-methylpentanoate => 3-methyl-2-oxopentanoate + H2O  (cytosol)
   Genes: ERR2221222.contigs.RAST.CDS.949

14. 3 hydroxyisobutyrate dehydrogenase (HIBD), EC 1.1.1.31
   3-hydroxy-2-methylpropanoate + NAD+ => 2-methyl-3-oxopropanoate + H+ + NADH  (cytosol)
   Genes: ERR2221222.contigs.RAST.CDS.3178 or ERR2221222.contigs.RAST.CDS.1043

15. 3-isopropylmalate dehydrogenase (EC 1.1.1.85) (IPMDr)
   3-Carboxy-2-hydroxy-4-methylpentanoate + NAD+ <=> 3-Carboxy-4-methyl-2-oxopentanoate + H+ + NADH  (cytosol)
   Genes: ERR2221222.contigs.RAST.CDS.3722

16. 2-Oxo-4-methyl-3-carboxypentanoate decarboxylation (OMCDC), EC 1.1.1.85
   3-Carboxy-4-methyl-2-oxopentanoate + H+ => 4-methyl-2-oxopentanoate + CO2  (cytosol)

17. 3-isopropylmalate dehydratase (IPPMIa), EC 4.2.1.33
   3-Carboxy-2-hydroxy-4-methylpentanoate <=> 2-Isopropylmaleate + H2O  (cytosol)
   Genes: ERR2221222.contigs.RAST.CDS.3720 or ERR2221222.contigs.RAST.CDS.3721 or (ERR2221222.contigs.RAST.CDS.3721 and ERR2221222.contigs.RAST.CDS.3720)

18. 2-isopropylmalate hydratase (IPPMIb), EC 4.2.1.33
   2-Isopropylmaleate + H2O <=> 3-Carboxy-3-hydroxy-4-methylpentanoate  (cytosol)
   Genes: ERR2221222.contigs.RAST.CDS.3720 or ERR2221222.contigs.RAST.CDS.3721 or (ERR2221222.contigs.RAST.CDS.3721 and ERR2221222.contigs.RAST.CDS.3720)

19. ketol-acid reductoisomerase (2,3-dihydroxy-3-methylbutanoate) (KARA1), EC 1.1.1.86
   (R)-2,3-Dihydroxy-3-methylbutanoate + NADP+ <=> (S)-2-Acetolactate + H+ + NADPH  (cytosol)
   Genes: ERR2221222.contigs.RAST.CDS.952

20. 2-Acetolactate pyruvate-lyase (carboxylating) (ACLS_b), EC 2.2.1.6
   (S)-2-Acetolactate + Thiamine diphosphate <=> Hydroxy ethyl Thiamin diphosphate + Pyruvate  (cytosol)
   Genes: (ERR2221222.contigs.RAST.CDS.947 or ERR2221222.contigs.RAST.CDS.3727 or ERR2221222.contigs.RAST.CDS.1885) and (ERR2221222.contigs.RAST.CDS.3726 or ERR2221222.contigs.RAST.CDS.946 or ERR2221222.contigs.RAST.CDS.1884)

21. (S)-2-Aceto-2-hydroxybutanoate pyruvate-lyase (carboxylating) (ACHBPL), EC 2.2.1.6
   2-Oxobutanoate + Hydroxy ethyl Thiamin diphosphate <=> (S)-2-Aceto-2-hydroxybutanoate + Thiamine diphosphate  (cytosol)
   Genes: (ERR2221222.contigs.RAST.CDS.3726 or ERR2221222.contigs.RAST.CDS.1884 or ERR2221222.contigs.RAST.CDS.946) and (ERR2221222.contigs.RAST.CDS.947 or ERR2221222.contigs.RAST.CDS.1885 or ERR2221222.contigs.RAST.CDS.3727)

22. pyruvatethiamin diphosphate acetaldehydetransferase (ACLS_a), EC 2.2.1.6
   H+ + Pyruvate + Thiamine diphosphate => CO2 + Hydroxy ethyl Thiamin diphosphate  (cytosol)
   Genes: ((ERR2221222.contigs.RAST.CDS.947 or ERR2221222.contigs.RAST.CDS.3727 or ERR2221222.contigs.RAST.CDS.1885) and (ERR2221222.contigs.RAST.CDS.3726 or ERR2221222.contigs.RAST.CDS.1884 or ERR2221222.contigs.RAST.CDS.946)) or ERR2221222.contigs.RAST.CDS.3766

23. Lipoamide synthase (LPAMS), EC 1.2.4.1
   S-Acetyldihydrolipoamide + Thiamine diphosphate => Hydroxy ethyl Thiamin diphosphate + lipoamide  (cytosol)
   Genes: ERR2221222.contigs.RAST.CDS.3766

24. (S)-2-Acetolactate isomerase (ALACI), EC 5.4.99.3, 1.1.1.86
   (S)-2-Acetolactate <=> 2-Oxo-3-hydroxyisovalerate  (cytosol)
   Genes: ERR2221222.contigs.RAST.CDS.952

25. ketol-acid reductoisomerase (2,3-dihydroxy-3-methylbutanoate) (KARA3), EC 1.1.1.86
   (R)-2,3-Dihydroxy-3-methylbutanoate + NADP+ <=> 2-Oxo-3-hydroxyisovalerate + H+ + NADPH  (cytosol)
   Genes: ERR2221222.contigs.RAST.CDS.952

26. 2-Methylacetyl-CoA thiolase (MACCOAT), EC 2.3.1.16
   2-methylacetoacetyl-CoA(4-) + CoA => Acetyl-CoA + Propanoyl-CoA  (cytosol)
   Genes: ERR2221222.contigs.RAST.CDS.1042 or ERR2221222.contigs.RAST.CDS.3179

Genes: ERR2221222.contigs.RAST.CDS.952, ERR2221222.contigs.RAST.CDS.3723, ERR2221222.contigs.RAST.CDS.3726, ERR2221222.contigs.RAST.CDS.1884, ERR2221222.contigs.RAST.CDS.946, ERR2221222.contigs.RAST.CDS.947, ERR2221222.contigs.RAST.CDS.1885, ERR2221222.contigs.RAST.CDS.3727, ERR2221222.contigs.RAST.CDS.3766, ERR2221222.contigs.RAST.CDS.324, ERR2221222.contigs.RAST.CDS.949, ERR2221222.contigs.RAST.CDS.3178, ERR2221222.contigs.RAST.CDS.1043, ERR2221222.contigs.RAST.CDS.948, ERR2221222.contigs.RAST.CDS.3722, ERR2221222.contigs.RAST.CDS.3720, ERR2221222.contigs.RAST.CDS.3721, ERR2221222.contigs.RAST.CDS.1042, ERR2221222.contigs.RAST.CDS.3179, ERR2221222.contigs.RAST.CDS.1989